MapMan bin: Chromatin organisation > nucleosome remodeling > ISWI chromatin remodeling complexes > ISWI-CRA complex
Species: Brassica rapa
Database: MapMan bin assignment (PLAZA 5.0)
Identifier: 12.4.2.3
Parent bin: Chromatin organisation > nucleosome remodeling > ISWI chromatin remodeling complexes
Child terms with annotated genes: Chromatin organisation > nucleosome remodeling > ISWI chromatin remodeling complexes > ISWI-CRA complex > component RINGLET/RLT (3); Chromatin organisation > nucleosome remodeling > ISWI chromatin remodeling complexes > ISWI-CRA complex > component ARID5 (1); Chromatin organisation > nucleosome remodeling > ISWI chromatin remodeling complexes > ISWI-CRA complex > component FHA (2)

Chromatin organisation > nucleosome remodeling > ISWI chromatin remodeling complexes > ISWI-CRA complex > component RINGLET/RLT (3):
- BraA08t34505Z
- BraA06t27612Z
- BraA09t39272Z

Chromatin organisation > nucleosome remodeling > ISWI chromatin remodeling complexes > ISWI-CRA complex > component ARID5 (1):
- BraA06t25350Z

Chromatin organisation > nucleosome remodeling > ISWI chromatin remodeling complexes > ISWI-CRA complex > component FHA (2):
BraA05t22826Z, BraA09t36092Z
